Fructose and mannose metabolism in Catenibacterium mitsuokai ERR1022284
Subsystem of AGORA2 Catenibacterium mitsuokai ERR1022284, a genome-scale metabolic model of Catenibacterium mitsuokai ERR1022284, version 2.01. It holds 14 reactions and 21 genes.

1. D-Fructose 1-Phosphate D-Glyceraldehyde-3-Phosphate-Lyase (FBA2), EC 4.1.2.13
   D-Fructose 1-phosphate <=> Dihydroxyacetone phosphate + D-Glyceraldehyde  (cytosol)
   Genes: ERR1022284.contigs.RAST.CDS.4477 or ERR1022284.contigs.RAST.CDS.2929

2. Rhamnulose-1-phosphate aldolase (RMPA), EC 4.1.2.19
   L-Rhamnulose 1-phosphate <=> Dihydroxyacetone phosphate + (S)-lactaldehyde  (cytosol)
   Genes: ERR1022284.contigs.RAST.CDS.3033

3. L-fucose isomerase (FCI), EC 5.3.1.25
   L-fucose <=> L-fuculose  (cytosol)
   Genes: ERR1022284.contigs.RAST.CDS.5679

4. Hexokinase (D-Mannose:ATP) (HEX4), EC 2.7.1.1, 2.7.1.7
   ATP + D-Mannose => ADP + proton + D-Mannose 6-phosphate  (cytosol)

5. Mannose-6-Phosphate Isomerase (MAN6PI), EC 5.3.1.8
   D-Mannose 6-phosphate <=> D-Fructose 6-phosphate  (cytosol)
   Genes: ERR1022284.contigs.RAST.CDS.4005 or ERR1022284.contigs.RAST.CDS.4376

6. Phosphomannomutase (PMANM), EC 5.4.2.8
   D-Mannose 1-phosphate <=> D-Mannose 6-phosphate  (cytosol)
   Genes: ERR1022284.contigs.RAST.CDS.953 or ERR1022284.contigs.RAST.CDS.2877

7. Mannose-1-Phosphate Guanylyltransferase (GDP) (MAN1PT2), EC 2.7.7.22
   GDP + proton + D-Mannose 1-phosphate => GDP-alpha-D-mannose(2-) + hydrogenphosphate  (cytosol)
   Genes: ERR1022284.contigs.RAST.CDS.5917

8. GDP-D-Mannose Dehydratase (GMAND), EC 4.2.1.47
   GDP-alpha-D-mannose(2-) => GDP-4-dehydro-6-deoxy-alpha-D-mannose(2-) + Water  (cytosol)
   Genes: ERR1022284.contigs.RAST.CDS.4850

9. GDP-L-Fucose Synthase (GFUCS), EC 1.1.1.271
   GDP-4-dehydro-6-deoxy-alpha-D-mannose(2-) + proton + Nicotinamide adenine dinucleotide phosphate - reduced => GDP-L-fucose(2-) + Nicotinamide adenine dinucleotide phosphate  (cytosol)
   Genes: ERR1022284.contigs.RAST.CDS.4849

10. Alpha-galactosidase (EC 3.2.1.22) (MANA4)
   Water + mannotriose (beta-1,4) <=> D-Galactose + Melibiose  (cytosol)
   Genes: ERR1022284.contigs.RAST.CDS.1039 or ERR1022284.contigs.RAST.CDS.2823 or ERR1022284.contigs.RAST.CDS.4997 or ERR1022284.contigs.RAST.CDS.3364

11. L-rhamnose isomerase (RMI), EC 5.3.1.14
   L-Rhamnose <=> L-Rhamnulose  (cytosol)
   Genes: ERR1022284.contigs.RAST.CDS.3031

12. rhamnulokinase (RMK), EC 2.7.1.5
   ATP + L-Rhamnulose => ADP + proton + L-Rhamnulose 1-phosphate  (cytosol)
   Genes: ERR1022284.contigs.RAST.CDS.3030

13. xylose isomerase (XYLI2), EC 5.3.1.5
   D-glucose <=> D-Fructose  (cytosol)
   Genes: ERR1022284.contigs.RAST.CDS.2577

14. Hexokinase (D-Fructose:ATP) (HEX7), EC 2.7.1.1, 2.7.1.4
   ATP + D-Fructose => ADP + D-Fructose 6-phosphate + proton  (cytosol)
   Genes: ERR1022284.contigs.RAST.CDS.629 or ERR1022284.contigs.RAST.CDS.4558 or ERR1022284.contigs.RAST.CDS.5777

Genes: ERR1022284.contigs.RAST.CDS.4477, ERR1022284.contigs.RAST.CDS.2929, ERR1022284.contigs.RAST.CDS.5679, ERR1022284.contigs.RAST.CDS.4849, ERR1022284.contigs.RAST.CDS.4850, ERR1022284.contigs.RAST.CDS.629, ERR1022284.contigs.RAST.CDS.4558, ERR1022284.contigs.RAST.CDS.5777, ERR1022284.contigs.RAST.CDS.5917, ERR1022284.contigs.RAST.CDS.4005, ERR1022284.contigs.RAST.CDS.4376, ERR1022284.contigs.RAST.CDS.1039, ERR1022284.contigs.RAST.CDS.2823, ERR1022284.contigs.RAST.CDS.4997, ERR1022284.contigs.RAST.CDS.3364, ERR1022284.contigs.RAST.CDS.953, ERR1022284.contigs.RAST.CDS.2877, ERR1022284.contigs.RAST.CDS.3031, ERR1022284.contigs.RAST.CDS.3030, ERR1022284.contigs.RAST.CDS.3033, ERR1022284.contigs.RAST.CDS.2577